Organism: Streptomyces mexicanus. Proteins placed by automatic annotation (unreviewed entries).

Sub-pathway: carbamoyl phosphate from L-arginine
Step 1 of 2: arginine deiminase (EC 3.5.3.6). Genes: arcA (H1R13_28780, A0A7X1I4Y2)
  L-arginine + H2O = L-citrulline + NH4(+) [RHEA:19597]

Pathway: L-arginine degradation via ADI pathway (amino-acid degradation) in Streptomyces mexicanus.
